Organism: Pseudideonella sakaiensis. Proteins placed by automatic annotation (unreviewed entries).

Sub-pathway: XMP from IMP
Step 1 of 1: IMP dehydrogenase (EC 1.1.1.205). Genes: guaB (ISF6_4790, A0A0K8P6T9)
  IMP + NAD(+) + H2O = XMP + NADH + H(+) [RHEA:11708]

Pathway: XMP biosynthesis via de novo pathway (purine metabolism) in Pseudideonella sakaiensis.
